# Protein homeostasis > ubiquitin-proteasome system > N-degron pathways > Pro/N-degron pathway

Organism: Chara braunii
Source: MapMan bin assignment (PLAZA 5.0)

Protein homeostasis > ubiquitin-proteasome system > N-degron pathways > Pro/N-degron pathway > GID ubiquitination complex (9):
CBR_g8662, CBR_g17932, CBR_g863, CBR_g3123, CBR_g30766, CBR_g56096, CBR_g76006, CBR_g30417, CBR_g30595

Identifier: 19.2.1.3
Parent bin: Protein homeostasis > ubiquitin-proteasome system > N-degron pathways
Child terms with annotated genes: Protein homeostasis > ubiquitin-proteasome system > N-degron pathways > Pro/N-degron pathway > GID ubiquitination complex (9)
